A KEGG organism pathway
Organism: Actinopolyspora erythraea (Prokaryotes > Bacteria > Actinomycetota > Actinopolyspora)
Projected from a reference pathway through KEGG orthologs, so not all of it need apply to this organism.
Only part of this genome's gene assignments is listed here.

Interactions and regulation (reference wiring, genes placed by orthology)
  Cobamide coenzyme activates CDG81_08360 [MUT]/CDG81_08365 [MUT].

Genes
  CDG81_08360: methylmalonyl-CoA mutase [K01847; EC 5.4.99.2]
  CDG81_08365: methylmalonyl-CoA mutase [K01847; EC 5.4.99.2]

Name of this pathway: Cobalamin transport and metabolism - Actinopolyspora erythraea
KEGG pathway aey04980
Class: Organismal Systems > Digestive system
